Selenocysteinyl-tRNA(Sec) biosynthesis in Staphylococcus intermedius NCTC 11048

Class: Aminoacyl-tRNA biosynthesis. Proteins placed by automatic annotation (unreviewed entries).

Sub-pathway: L-seryl-tRNA(Sec) from L-serine and tRNA(Sec)
Step 1 of 1: serine--tRNA ligase (EC 6.1.1.11). Genes: serS (NCTC11048_00402, A0A380G619)
  tRNA(Ser) + L-serine + ATP = L-seryl-tRNA(Ser) + AMP + diphosphate + H(+) [RHEA:12292]
  tRNA(Sec) + L-serine + ATP = L-seryl-tRNA(Sec) + AMP + diphosphate + H(+) [RHEA:42580]
